A KEGG organism pathway
Organism: Acinetobacter chinensis (Prokaryotes > Bacteria > other Gammaproteobacteria > Acinetobacter)
Projected from a reference pathway through KEGG orthologs, so not all of it need apply to this organism.

Reaction sequence 1
Step 1: L-Serine => O-Acetyl-L-serine. L-Serine + Acetyl-CoA <=> O-Acetyl-L-serine + CoA (R00586, EC 2.3.1.30). Catalysed by serine O-acetyltransferase: CDG60_10925, cysE (CDG60_11260).
Step 2: O-Acetyl-L-serine + Hydrogen sulfide => L-Cysteine. O-Acetyl-L-serine + Hydrogen sulfide <=> L-Cysteine + Acetate (R00897, EC 2.5.1.47). Catalysed by cysteine synthase: cysK (CDG60_09255).

Reaction sequence 2 (genes listed for only part of it)
Step 1: Sulfate <=> Adenylyl sulfate. ATP + Sulfate <=> Diphosphate + Adenylyl sulfate (R00529, EC 2.7.7.4). Catalysed by sulfate adenylyltransferase subunit 1: cysN (CDG60_13160); sulfate adenylyltransferase subunit 2: cysD (CDG60_13165).
Step 2: Adenylyl sulfate => 3'-Phosphoadenylyl sulfate. Reaction R00509. No gene is listed for this step.
Step 3: 3'-Phosphoadenylyl sulfate => Sulfite. Thioredoxin + 3'-Phosphoadenylyl sulfate <=> Thioredoxin disulfide + Sulfite + Adenosine 3',5'-bisphosphate (R02021, EC 1.8.4.8). Catalysed by phosphoadenosine phosphosulfate reductase: CDG60_13995.
Step 4: Sulfite <=> Hydrogen sulfide. Hydrogen sulfide + 3 NADP+ + 3 H2O <=> Sulfite + 3 NADPH + 3 H+ (R00858, EC 1.8.1.2). Catalysed by sulfite reductase (NADPH) flavoprotein alpha-component: CDG60_11475, CDG60_13535; sulfite reductase (NADPH) hemoprotein beta-component: CDG60_04325.

Reaction sequence 3 (genes listed for only part of it)
Step 1: S,S-Dimethyl-beta-propiothetin => 3-(Methylthio)propanoate. Reaction R10333. No gene is listed for this step.
Step 2: 3-(Methylthio)propanoate => 3-(Methylthio)propanoyl-CoA. ATP + 3-(Methylthio)propanoate + CoA <=> AMP + Diphosphate + 3-(Methylthio)propanoyl-CoA (R10820, EC 6.2.1.44). Catalysed by 3-(methylthio)propionyl---CoA ligase: CDG60_10685, CDG60_15075.
Step 3: 3-(Methylthio)propanoyl-CoA => 3-(Methylthio)acryloyl-CoA. 3-(Methylthio)propanoyl-CoA + Acceptor <=> 3-(Methylthio)acryloyl-CoA + Reduced acceptor (R11130, EC 1.3.99.41). Catalysed by 3-(methylsulfanyl)propanoyl-CoA dehydrogenase: CDG60_03900, CDG60_03905, CDG60_11505, CDG60_16190.
Step 4: 3-(Methylthio)acryloyl-CoA => Methanethiol + Acetaldehyde. Reaction R10936. No gene is listed for this step.

Further reactions
- 3'-Phosphoadenylyl sulfate => Adenylyl sulfate. 3'-Phosphoadenylyl sulfate + H2O <=> Adenylyl sulfate + Orthophosphate (R00508, EC 3.1.3.7). Catalysed by 3'(2'), 5'-bisphosphate nucleotidase: CDG60_10155.
- O-Succinyl-L-homoserine + Hydrogen sulfide => Succinate + L-Homocysteine. O-Succinyl-L-homoserine + Hydrogen sulfide <=> L-Homocysteine + Succinate (R01288, EC 2.5.1.-). Catalysed by O-succinylhomoserine sulfhydrylase: CDG60_10000.
- Thiosulfate => Sulfite. Thiosulfate + Cyanide ion <=> Sulfite + Thiocyanate (R01931, EC 2.8.1.1). Catalysed by thiosulfate/3-mercaptopyruvate sulfurtransferase: CDG60_17600.
- L-Homoserine => O-Succinyl-L-homoserine. Succinyl-CoA + L-Homoserine <=> CoA + O-Succinyl-L-homoserine (R01777, EC 2.3.1.46). Catalysed by homoserine O-acetyltransferase/O-succinyltransferase: CDG60_15625.
- Taurine => Sulfite. Taurine + 2-Oxoglutarate + Oxygen <=> Sulfite + Aminoacetaldehyde + Succinate + CO2 (R05320, EC 1.14.11.17). Catalysed by taurine dioxygenase: CDG60_00830.
- Alkanesulfonate => Sulfite. Alkanesulfonate + Reduced FMN + Oxygen <=> Aldehyde + FMN + Sulfite + H2O (R07210, EC 1.14.14.5). Catalysed by FMN reductase: CDG60_09175, msuE (CDG60_17220); alkanesulfonate monooxygenase: ssuD (CDG60_00945).
- Dimethyl sulfone => Methanesulfonic acid. Dimethyl sulfone + 2 Reduced FMN + 2 Oxygen <=> Methanesulfonic acid + Formaldehyde + 2 FMN + 2 H2O (R10203, EC 1.14.14.35). Catalysed by dimethylsulfone monooxygenase: sfnG (CDG60_17225).
- Methanesulfonic acid => Sulfite. Methanesulfonic acid + Reduced FMN + Oxygen <=> FMN + Sulfite + H2O + Formaldehyde (R10206, EC 1.14.14.34, 1.14.14.5). Catalysed by FMN reductase: CDG60_09175, msuE; alkanesulfonate monooxygenase: ssuD.

Other genes on the map
- CDG60_06860: sulfate ABC transporter substrate-binding protein [K02048]
- CDG60_16815: sulfate ABC transporter substrate-binding protein [K23163]
- CDG60_16825: sulfate ABC transporter substrate-binding protein [K23163]
- cysT (CDG60_06850): sulfate ABC transporter permease subunit CysT [K02046]
- cysW (CDG60_06845): sulfate ABC transporter permease subunit CysW [K02047]
- cysA (CDG60_06840): sulfate ABC transporter ATP-binding protein [K02045; EC 7.3.2.3]
- tauA (CDG60_00815): taurine ABC transporter substrate-binding protein [K15551]
- tauC (CDG60_00825): taurine ABC transporter permease TauC [K15552]
- CDG60_00820: taurine ABC transporter ATP-binding subunit [K10831; EC 7.6.2.7]
- CDG60_00950: sulfonate ABC transporter substrate-binding protein [K15553]
- CDG60_00955: sulfonate ABC transporter substrate-binding protein [K15553]
- ssuC (CDG60_00940): aliphatic sulfonate ABC transporter permease SsuC [K15554]
- CDG60_00935: ATP-binding cassette domain-containing protein [K15555; EC 7.6.2.14]

This pathway is Sulfur metabolism - Acinetobacter chinensis.
KEGG pathway achi00920
Class: Metabolism > Energy metabolism

Modules complete in this genome
- Cysteine biosynthesis, serine => cysteine (M00021)
